# Hormone signaling - Mandrillus leucophaeus (drill)
KEGG pathway mleu04081
Organism: Mandrillus leucophaeus (drill) (Eukaryotes > Animals > Mammals > Primates)
Projected from a reference pathway through KEGG orthologs, so not all of it need apply to this organism.
Class: Environmental Information Processing > Signaling molecules and interaction

Interactions and regulation (reference wiring, genes placed by orthology):
  Key: -> activation, -| inhibition, => induced expression, =| repressed expression, --- binding, -+- dissociation, ..> indirect effect, -/- lost interaction, ... state change.
  TRH -> TRHR
  TRHR -> GNAQ group (GNAQ, GNA11, GNA14, GNA15, GNB1, GNB2, GNB3, GNB4, GNB5, GNG2, GNG3, GNG12, GNGT1, GNGT2, 105550079 [GNG12])
  GNAQ group -> PLCB2 group (PLCB2, PLCB3, PLCB1, PLCB4)
  NPPA -> NPR1; NPR3
  NPR1 -> 3',5'-Cyclic GMP
  3',5'-Cyclic GMP -> PRKG1/PRKG2
  NPR3 -> GNAI3 group (GNAI3, GNAI1, GNAI2, GNAO1, GNB1, GNB2, GNB3, GNB4, GNB5, GNG2, GNG3, GNG12, GNGT1, GNGT2, 105550079 [GNG12])
  GNAI3 group -| ADCY2 group (ADCY2, ADCY3, ADCY4, ADCY5, ADCY6, ADCY7, ADCY8, ADCY9, 105541972 [ADCY1])
  ADCY2 group -> 3',5'-Cyclic AMP
  3',5'-Cyclic AMP -> PRKACG/PRKACB/PRKACA
  Urodilatin -> NPR3; NPR1
  GHRH -> GHRHR
  GHRHR -> GNB1 group (GNB1, GNB2, GNB3, GNB4, GNB5, GNG2, GNG3, GNG12, GNGT1, GNGT2, 105548339 [GNAS], 105548340 [GNAS], 105550079 [GNG12])
  GNB1 group -> ADCY2 group
  SST -> SSTR1 group (SSTR1, SSTR2, SSTR3, SSTR4, SSTR5)
  SSTR1 group -> GNAI3 group
  GNRH1/GNRH2 -> GNRHR/GNRHR2
  GNRHR/GNRHR2 -> GNAQ group; GNB1 group
  CRH/UCN3/UCN2 -> CRHR1/CRHR2
  CRHR1/CRHR2 -> GNAQ group; GNAI3 group; GNB1 group
  NPPB -> NPR1; NPR3
  NPPC -> NPR2; NPR3
  NPR2 -> 3',5'-Cyclic GMP
  L-Noradrenaline/L-Adrenaline -> ADRA1A/ADRA1B; ADRA2A/ADRA2B/ADRA2C; ADRB2/ADRB3
  ADRB2/ADRB3 -> GNB1 group; GNAI3 group
  ADRA2A/ADRA2B/ADRA2C -> GNAI3 group
  ADRA1A/ADRA1B -> GNAQ group
  HCRTR1/HCRTR2 -> GNAQ group; GNB1 group
  PRLHR -> GNAQ group; GNAI3 group
  AGT -> AGTR1; AGTR2
  AGTR2 -> GNAI3 group
  GNAI3 group -> NOS1
  AGTR1 -> GNAQ group
  HAMP -| SLC40A1
  Dopamine -> DRD1/DRD5; DRD2/DRD3; the complex of DRD1 + DRD2
  DRD2/DRD3 -> GNAI3 group
  DRD1/DRD5 -> GNB1 group
  DRD1 -> GNAQ group
  DRD1 --- DRD2
  PMCH -> MCHR1/MCHR2
  MCHR1/MCHR2 -> GNAQ group; GNAI3 group
  OXT -> OXTR
  OXTR -> GNAQ group
  AVPR1A/AVPR1B -> GNB1 group
  AVPR2 -> GNAQ group
  IGF1/IGF2 -> IGF1R
  IGF1R -> IRS1/IRS4
  IRS1/IRS4 -> PIK3CA group (PIK3CA, PIK3CD, PIK3CB, PIK3R3, PIK3R1, PIK3R2)
  INS -> INSR
  INSR -> IRS1/IRS4
  GCG -> GCGR
  GCGR -> GNB1 group; GNAQ group
  PDYN -> OPRD1 group (OPRD1, OPRK1, OPRM1, OPRL1)
  OPRD1 group -> GNAQ group; GNAI3 group
  TSHB/CGA -> TSHR
  TSHR -> GNB1 group; GNAQ group
  105551725 [GH] group (105551725 [GH], 105551727 [GH], 105551728 [GH], 105551730 [GH], 105551752 [GH]) -> GHR
  GHR -> JAK2
  JAK2 -> STAT5A/105553080 [STAT5B]
  beta-Endorphin -> OPRD1 group
  EPO -> 105533027 [EPOR]/105550189 [EPOR]
  105533027 [EPOR]/105550189 [EPOR] -> JAK2
  GHRL -> GHSR
  GHSR -> GNB1 group; GNAQ group
  CALCR/RAMP2/RAMP3 -> GNB1 group
  FSHB/CGA -> FSHR
  FSHR -> GNB1 group
  3',5'-Cyclic AMP -> RAPGEF3/RAPGEF4
  LHB/CGA -> LHCGR
  LHCGR -> GNB1 group; GNAQ group
  alpha-Melanotropin/beta-Melanotropin/gamma-Melanotropin -> MC2R/MC3R/MC4R
  MC2R/MC3R/MC4R -> GNB1 group; GNAI3 group; GNAQ group
  Corticotropin -> MC2R/MC3R/MC4R
  GAST -> CCKBR
  CCKBR -> GNAQ group; GNA12 group (GNA12, GNA13, GNB1, GNB2, GNB3, GNB4, GNB5, GNG2, GNG3, GNG12, GNGT1, GNGT2, 105550079 [GNG12])
  GNA12 group -> RHOA
  GUCA2B/GUCA2A -> GUCY2C
  GUCY2C -> 3',5'-Cyclic GMP
  CCK -> CCKAR/CCKBR
  CCKAR/CCKBR -> GNAQ group; GNA12 group
  GIP -> GIPR
  GIPR -> GNB1 group
  PRL -> PRLR
  PRLR -> JAK2
  JAK2 -> STAT3/STAT5A/105553080 [STAT5B]
  Triiodothyronine -> THRA/THRB
  VIP -> VIPR1
  VIPR1 -> GNB1 group; GNAI3 group; GNAQ group
  Glucagon-like peptide 1 -> GLP1R
  GLP1R -> GNB1 group; GNAQ group
  CALCB/CALCA -> CALCR
  CALCR -> GNB1 group; GNAI3 group; GNAQ group
  Triiodothyronine -> ITGAV/ITGB3
  ITGAV/ITGB3 -> PLCB2 group; SRC
  Thyroxine -> ITGAV/ITGB3
  Calcitonin gene-related peptide 1/Calcitonin gene-related peptide 2 -> CALCR
  Estradiol-17beta -> ESR1/ESR2; 105537862 [GPER1]/105537874 [GPER1]
  105537862 [GPER1]/105537874 [GPER1] -> GNB1 group
  ESR1/ESR2 -> SRC
  SRC -> PIK3CA group
  AMHR2 -> SMAD1/SMAD5/SMAD9
  AMHR2 --- ACVR1/BMPR1A/BMPR1B
  SMAD1/SMAD5/SMAD9 -> SMAD4
  PTH -> PTH1R
  PTH1R -> GNAQ group; GNB1 group
  PTHLH -> PTH1R
  ADIPOQ -> ADIPOR2/ADIPOR1
  ADIPOR2/ADIPOR1 -> APPL1
  APPL1 -> STK11
  LEP -> LEPR
  LEPR -> JAK2
  THPO -> MPL
  MPL -> JAK2

Genes:
  PIK3CA (105539923): phosphatidylinositol 4,5-bisphosphate 3-kinase catalytic subunit alpha isoform [K00922; EC 2.7.1.153]
  PIK3CD (105549588): phosphatidylinositol 4,5-bisphosphate 3-kinase catalytic subunit delta isoform [K00922; EC 2.7.1.153]
  PIK3CB (105552763): phosphatidylinositol 4,5-bisphosphate 3-kinase catalytic subunit beta isoform [K00922; EC 2.7.1.153]
  DIO1 (105534880): type I thyroxine 5'-deiodinase [K01562; EC 1.21.99.4]
  PIK3R3 (105531763): phosphatidylinositol 3-kinase regulatory subunit gamma isoform X1 [K02649]
  PIK3R1 (105543389): phosphatidylinositol 3-kinase regulatory subunit alpha isoform X1 [K02649]
  PIK3R2 (105547376): phosphatidylinositol 3-kinase regulatory subunit beta [K02649]
  ADRA1A (105542341): adrenergic receptor alpha-1A [K04135]
  ADRA1B (105529547): adrenergic receptor alpha-1B [K04136]
  ADRA2A (105530168): adrenergic receptor alpha-2A [K04138]
  ADRA2B (105531677): adrenergic receptor alpha-2B [K04139]
  ADRA2C (105555318): adrenergic receptor alpha-2C [K04140]
  ADRB2 (105543452): adrenergic receptor beta-2 [K04142]
  ADRB3 (105549124): adrenergic receptor beta-3 [K04143]
  DRD1 (105546863): D(1A) dopamine receptor [K04144]
  DRD2 (105537428): D(2) dopamine receptor [K04145]
  DRD3 (105529632): dopamine receptor D3 [K04146]
  AGTR1 (105534119): type-1 angiotensin II receptor isoform X1 [K04166]
  AGTR2 (105537504): angiotensin II receptor type 2 [K04167]
  CCKAR (105528555): cholecystokinin A receptor [K04194]
  CCKBR (105533914): cholecystokinin B receptor [K04195]
  MC2R (105543571): melanocortin 2 receptor [K04200]
  MC3R (105538307): melanocortin 3 receptor [K04201]
  MC4R (105553921): melanocortin 4 receptor [K04202]
  OPRD1 (105540977): delta-type opioid receptor [K04213]
  OPRK1 (105552438): kappa-type opioid receptor [K04214]
  OPRM1 (105532578): mu-type opioid receptor isoform X1 [K04215]
  OPRL1 (105535019): nociceptin receptor [K04216]
  SSTR1 (105528756): somatostatin receptor 1 [K04217]
  SSTR2 (105532958): somatostatin receptor 2 [K04218]
  SSTR3 (105538903): somatostatin receptor 3 [K04219]
  SSTR4 (105531842): somatostatin receptor 4 [K04220]
  SSTR5 (105529710): somatostatin receptor 5 [K04221]
  AVPR1A (105534233): arginine vasopressin receptor 1A [K04226]
  AVPR1B (105554499): arginine vasopressin receptor 1B [K04227]
  AVPR2 (105555361): arginine vasopressin receptor 2 [K04228]
  OXTR (105554256): oxytocin receptor [K04229]
  HCRTR1 (105535044): hypocretin (orexin) receptor 1 [K04238]
  HCRTR2 (105540586): hypocretin (orexin) receptor 2 [K04239]
  105537862: G-protein coupled estrogen receptor 1 [K04246]
  105537874: G-protein coupled estrogen receptor 1-like [K04246]
  FSHR (105540846): follicle stimulating hormone receptor [K04247]
  LHCGR (105540845): lutropin-choriogonadotropic hormone receptor [K04248]
  TSHR (105531719): thyrotropin receptor isoform X1 [K04249]
  GNRHR (105528593): gonadotropin-releasing hormone receptor [K04280]
  GNRHR2 (105550280): gonadotropin-releasing hormone receptor [K04280]
  TRHR (105530715): thyrotropin-releasing hormone receptor [K04282]
  GHSR (105552584): growth hormone secretagogue receptor [K04284]
  PRLHR (105554568): prolactin releasing hormone receptor [K04314]
  MCHR1 (105538845): melanin-concentrating hormone receptor 1 [K04320]
  PRKACG (105532068): cAMP-dependent protein kinase catalytic subunit gamma [K04345; EC 2.7.11.11]
  PRKACB (105538055): cAMP-dependent protein kinase catalytic subunit beta isoform X1 [K04345; EC 2.7.11.11]
  PRKACA (105540992): cAMP-dependent protein kinase catalytic subunit alpha isoform X1 [K04345; EC 2.7.11.11]
  GNA12 (105537343): guanine nucleotide-binding protein subunit alpha-12 [K04346]
  105550079: guanine nucleotide-binding protein G(I)/G(S)/G(O) subunit gamma-7-like [K04347]
  GNG12 (105550105): guanine nucleotide-binding protein G(I)/G(S)/G(O) subunit gamma-12 [K04347]
  RAPGEF4 (105548062): Rap guanine nucleotide exchange factor 4 [K04351]
  JAK2 (105545438): tyrosine-protein kinase JAK2 isoform X1 [K04447; EC 2.7.10.2]
  SMAD4 (105531177): mothers against decapentaplegic homolog 4 [K04501]
  RHOA (105540348): transforming protein RhoA [K04513]
  INS (105545324): insulin isoform X1 [K04526]
  INSR (105541159): insulin receptor [K04527; EC 2.7.10.1]
  GNAO1 (105533439): guanine nucleotide-binding protein G(o) subunit alpha isoform X1 [K04534]
  GNB1 (105544663): guanine nucleotide-binding protein G(I)/G(S)/G(T) subunit beta-1 isoform X1 [K04536]
  GNB2 (105543670): guanine nucleotide-binding protein G(I)/G(S)/G(T) subunit beta-2 [K04537]
  GNB4 (105539926): guanine nucleotide-binding protein subunit beta-4 [K04538]
  GNB5 (105544043): LOW QUALITY PROTEIN: guanine nucleotide-binding protein subunit beta-5 [K04539]
  GNG3 (105549051): guanine nucleotide-binding protein G(I)/G(S)/G(O) subunit gamma-3 [K04540]
  GNGT1 (105535557): guanine nucleotide-binding protein G(T) subunit gamma-T1 [K04548]
  GNGT2 (105553288): guanine nucleotide-binding protein G(I)/G(S)/G(O) subunit gamma-T2 [K04549]
  CALCR (105552562): calcitonin receptor [K04576]
  CRHR1 (105555142): corticotropin releasing hormone receptor 1 [K04578]
  CRHR2 (105533693): corticotropin releasing hormone receptor 2 [K04579]
  GIPR (105535890): gastric inhibitory polypeptide receptor [K04580]
  GLP1R (105544256): glucagon-like peptide 1 receptor [K04581]
  GCGR (105549938): glucagon receptor [K04583]
  GHRHR (105533688): growth hormone releasing hormone receptor [K04584]
  PTH1R (105540479): parathyroid hormone receptor 1 [K04585]
  VIPR1 (105542647): vasoactive intestinal peptide receptor 1 [K04589]
  GNAI3 (105530947): guanine nucleotide-binding protein G(k) subunit alpha [K04630]
  GNAI1 (105543912): guanine nucleotide-binding protein G(i) subunit alpha-1 [K04630]
  GNAI2 (105548989): guanine nucleotide-binding protein G(i) subunit alpha-2 isoform X1 [K04630]
  105548339: guanine nucleotide-binding protein G(s) subunit alpha isoforms XLas isoform X1 [K04632]
  105548340: neuroendocrine secretory protein 55 [K04632]
  GNAQ (105542500): guanine nucleotide-binding protein G(q) subunit alpha [K04634]
  GNA11 (105530008): guanine nucleotide-binding protein subunit alpha-11 [K04635]
  GNA14 (105542502): guanine nucleotide-binding protein subunit alpha-14 [K04636]
  GNA15 (105530009): guanine nucleotide-binding protein subunit alpha-15 [K04637]
  GNA13 (105532531): guanine nucleotide-binding protein subunit alpha-13 [K04639]
  AMHR2 (105548519): anti-Muellerian hormone type-2 receptor isoform X1 [K04672; EC 2.7.11.30]
  BMPR1A (105550469): bone morphogenetic protein receptor type-1A [K04673; EC 2.7.11.30]
  ACVR1 (105547991): activin receptor type-1 [K04675; EC 2.7.11.30]
  SMAD1 (105544583): mothers against decapentaplegic homolog 1 [K04676]
  STAT3 (105552958): signal transducer and activator of transcription 3 [K04692]
  MCHR2 (105555598): melanin-concentrating hormone receptor 2 [K05054]
  LEPR (105543518): leptin receptor isoform X1 [K05062]
  105533027: erythropoietin receptor [K05079]
  105550189: erythropoietin receptor-like [K05079]
  GHR (105529330): growth hormone receptor isoform X1 [K05080]
  PRLR (105531227): prolactin receptor [K05081]
  MPL (105555123): thrombopoietin receptor [K05082]
  IGF1R (105531828): insulin-like growth factor 1 receptor [K05087; EC 2.7.10.1]
  CCK (105542649): cholecystokinin [K05226]
  POMC (105534022): pro-opiomelanocortin [K05228]
  PMCH (105534474): pro-melanin-concentrating hormone [K05229]
  SST (105553751): somatostatin [K05237]
  OXT (105535598): oxytocin-neurophysin 1 [K05243]
  FSHB (105528729): follitropin subunit beta [K05250]
  TSHB (105554361): thyrotropin subunit beta [K05251]
  GNRH1 (105531043): gonadotropin-releasing hormone [K05252]
  GNRH2 (105535577): gonadotropin-releasing hormone [K05252]
  TRH (105542207): thyrotropin-releasing hormone [K05253]
  GHRL (105549536): ghrelin [K05254]
  CRH (105536978): corticotropin-releasing hormone [K05256]
  UCN3 (105535731): urocortin 2/3 [K05257]
  UCN2 (105540381): urocortin 2/3 [K05257]
  GIP (105553339): gastric inhibitory polypeptide [K05258]
  GCG (105547416): glucagon [K05259]
  GHRH (105535795): growth hormone-releasing hormone [K05260]
  PTH (105554871): parathyroid hormone [K05261]
  VIP (105551525): vasoactive intestinal peptide [K05264]
  MLN (105544184): motilin [K05265]
  LEP (105550852): leptin [K05424]
  EPO (105543667): erythropoietin isoform X1 [K05437]
  105551725: somatotropin isoform X1 [K05438]
  105551727: somatotropin-like isoform X1 [K05438]
  105551728: somatotropin-like [K05438]
  105551730: somatotropin-like isoform X1 [K05438]
  105551752: somatotropin-like [K05438]
  PRL (105552490): prolactin [K05439]
  IGF1 (105530906): insulin-like growth factor I isoform X1 [K05459]
  THRA (105553049): thyroid hormone receptor alpha [K05547]
  SRC (105535793): proto-oncogene tyrosine-protein kinase Src [K05704; EC 2.7.10.2]
  DRD5 (105545056): dopamine receptor D5 [K05840]
  PLCB2 (105546224): 1-phosphatidylinositol 4,5-bisphosphate phosphodiesterase beta-2 [K05858; EC 3.1.4.11]
  PLCB3 (105549095): 1-phosphatidylinositol 4,5-bisphosphate phosphodiesterase beta-3 isoform X1 [K05858; EC 3.1.4.11]
  PLCB1 (105552818): 1-phosphatidylinositol 4,5-bisphosphate phosphodiesterase beta-1 [K05858; EC 3.1.4.11]
  PLCB4 (105553023): 1-phosphatidylinositol 4,5-bisphosphate phosphodiesterase beta-4 [K05858; EC 3.1.4.11]
  ITGAV (105553894): integrin alpha-V isoform X1 [K06487]
  ITGB3 (105534546): integrin beta-3 isoform X1 [K06493]
  THPO (105541018): thrombopoietin isoform X1 [K06854]
  ADIPOQ (105527863): adiponectin [K07296]
  ADIPOR2 (105529883): adiponectin receptor [K07297]
  ADIPOR1 (105547090): adiponectin receptor [K07297]
  STK11 (105551941): serine/threonine-protein kinase STK11 isoform X1 [K07298; EC 2.7.11.1]
  PRKG1 (105546945): cGMP-dependent protein kinase 1 [K07376; EC 2.7.11.12]
  GNB3 (105541805): guanine nucleotide-binding protein G(I)/G(S)/G(T) subunit beta-3 isoform X1 [K07825]
  GNG2 (105553607): guanine nucleotide-binding protein G(I)/G(S)/G(O) subunit gamma-2 isoform X1 [K07826]
  RAPGEF3 (105544948): Rap guanine nucleotide exchange factor 3 [K08014]
  105541972: uncharacterized protein LOC105541972 [K08041; EC 4.6.1.1]
  ADCY2 (105535662): adenylate cyclase type 2 [K08042; EC 4.6.1.1]
  ADCY3 (105534027): adenylate cyclase type 3 [K08043; EC 4.6.1.1]
  ADCY4 (105532738): adenylate cyclase type 4 [K08044; EC 4.6.1.1]
  ADCY5 (105533183): adenylate cyclase type 5 [K08045; EC 4.6.1.1]
  ADCY6 (105544918): adenylate cyclase type 6 isoform X1 [K08046; EC 4.6.1.1]
  ADCY7 (105545643): adenylate cyclase type 7 [K08047; EC 4.6.1.1]
  ADCY8 (105530895): adenylate cyclase type 8 isoform X1 [K08048; EC 4.6.1.1]
  ADCY9 (105541508): adenylate cyclase type 9 [K08049; EC 4.6.1.1]
  SLC16A10 (105532470): MFS transporter, MCT family, solute carrier family 16 (monocarboxylic acid transporters), member 10 [K08187]
  SLC16A2 (105532105): MFS transporter, MCT family, solute carrier family 16 (monocarboxylic acid transporters), member 2 [K08231]
  THRB (105535639): thyroid hormone receptor beta [K08362]
  RAMP2 (105552945): receptor activity modifying protein 2 [K08448]
  RAMP3 (105541959): receptor activity modifying protein 3 [K08449]
  LHB (105539165): lutropin subunit beta [K08521]
  CGA (105545831): glycoprotein hormones alpha chain isoform X1 [K08522]
  ESR1 (105551527): estrogen receptor isoform X1 [K08550]
  ESR2 (105538440): estrogen receptor beta isoform X1 [K08551]
  APPL1 (105552676): DCC-interacting protein 13-alpha [K08733]
  SLCO1C1 (105536181): solute carrier organic anion transporter family, member 1C [K08747]
  AGT (105528652): angiotensinogen isoform X1 [K09821]
  STAT5A (105552959): signal transducer and activator of transcription 5A [K11223]
  105553080: signal transducer and activator of transcription 5B [K11224]
  GUCY2C (105547298): heat-stable enterotoxin receptor [K12320; EC 4.6.1.2]
  NPR1 (105530595): atrial natriuretic peptide receptor 1 [K12323; EC 4.6.1.2]
  NPR2 (105539718): atrial natriuretic peptide receptor 2 [K12324; EC 4.6.1.2]
  NPR3 (105540262): atrial natriuretic peptide clearance receptor [K12325]
  CALCB (105553478): calcitonin [K12332]
  CALCA (105553480): calcitonin [K12332]
  NPPA (105551374): natriuretic peptide A [K12334]
  NPPB (105551370): natriuretic peptide B [K12335]
  NPPC (105539788): natriuretic peptide C [K12336]
  NOS1 (105527995): nitric oxide synthase, brain [K13240; EC 1.14.13.39]
  BMPR1B (105549600): bone morphogenetic protein receptor type-1B isoform X1 [K13578; EC 2.7.11.30]
  GAST (105546370): gastrin [K13768]
  IGF2 (105545322): insulin-like growth factor II isoform X1 [K13769]
  SLC40A1 (105535235): solute carrier family 40 (iron-regulated transporter), member 1 [K14685]
  HEPH (105529197): hephaestin [K14735; EC 1.16.3.1]
  HEPHL1 (105550133): hephaestin [K14735; EC 1.16.3.1]
  PDYN (105535351): proenkephalin-B isoform X1 [K15840]
  IRS1 (105543176): insulin receptor substrate 1 [K16172]
  SMAD5 (105531296): mothers against decapentaplegic homolog 5 [K16790]
  SMAD9 (105548796): mothers against decapentaplegic homolog 9 [K16791]
  IRS4 (105541408): insulin receptor substrate 4 [K17446]
  DIO2 (105531715): type II thyroxine 5'-deiodinase [K17904; EC 1.21.99.4]
  PRKG2 (105533621): cGMP-dependent protein kinase 2 isoform X1 [K19477; EC 2.7.11.12]
  PTHLH (105534283): parathyroid hormone-related hormone [K22608]
  HAMP (105541310): hepcidin [K23106]
  GUCA2B (105555027): guanylate cyclase activator 2 [K25556]
  GUCA2A (105555028): guanylate cyclase activator 2 [K25556]
